Transport, Inner Membrane in Rhizobium rhizogenes NBRC 13257 (part 2 of 2)
Subsystem of EMBL GEMs Rhizobium rhizogenes NBRC 13257, a genome-scale metabolic model of Rhizobium rhizogenes NBRC 13257. It holds 160 reactions and 165 genes.
The model file names no subsystems; reactions are grouped by the subsystem or pathway that their identifiers have in BiGG, VMH, KEGG or MetaCyc, so a group may be only a fragment of its pathway.

83. Phosphatidate transport via ABC system (n-C14:1, periplasm) (PA141abcpp)
   ATP [cytosol] + H2O [cytosol] + 1,2-ditetradec-7-enoyl-sn-glycerol 3-phosphate [cytosol] → ADP [cytosol] + H+ [cytosol] + Phosphate [cytosol] + 1,2-ditetradec-7-enoyl-sn-glycerol 3-phosphate [periplasm]
   Genes: WP_007693042.1 or WP_012651469.1 or WP_042473642.1

84. Phosphatidate transport via ABC system (n-C16:0, periplasm) (PA160abcpp)
   ATP [cytosol] + H2O [cytosol] + 1,2-dihexadecanoyl-sn-glycerol 3-phosphate [cytosol] → ADP [cytosol] + H+ [cytosol] + Phosphate [cytosol] + 1,2-dihexadecanoyl-sn-glycerol 3-phosphate [periplasm]
   Genes: WP_007693042.1 or WP_012651469.1 or WP_042473642.1

85. Phosphatidate transport via ABC system (n-C16:1, periplasm) (PA161abcpp)
   ATP [cytosol] + H2O [cytosol] + 1,2-dihexadec-9-enoyl-sn-glycerol 3-phosphate [cytosol] → ADP [cytosol] + H+ [cytosol] + Phosphate [cytosol] + 1,2-dihexadec-9-enoyl-sn-glycerol 3-phosphate [periplasm]
   Genes: WP_007693042.1 or WP_012651469.1 or WP_042473642.1

86. Phosphatidate transport via ABC system (n-C18:0, periplasm) (PA180abcpp)
   ATP [cytosol] + H2O [cytosol] + 1,2-dioctadecanoyl-sn-glycerol 3-phosphate [cytosol] → ADP [cytosol] + H+ [cytosol] + Phosphate [cytosol] + 1,2-dioctadecanoyl-sn-glycerol 3-phosphate [periplasm]
   Genes: WP_007693042.1 or WP_012651469.1 or WP_042473642.1

87. Phosphatidate transport via ABC system (n-C18:1, periplasm) (PA181abcpp)
   ATP [cytosol] + H2O [cytosol] + 1,2-dioctadec-11-enoyl-sn-glycerol 3-phosphate [cytosol] → ADP [cytosol] + H+ [cytosol] + Phosphate [cytosol] + 1,2-dioctadec-11-enoyl-sn-glycerol 3-phosphate [periplasm]
   Genes: WP_007693042.1 or WP_012651469.1 or WP_042473642.1

88. Phenylacetic acid transport via sodium symport MSF (PACt3)
   Sodium [periplasm] + Phenylacetic acid [periplasm] ⇌ Sodium [cytosol] + Phenylacetic acid [cytosol]

89. Phosphatidylethanolamine transport via ABC system (n-C12:0, periplasm) (PE120abcpp)
   ATP [cytosol] + H2O [cytosol] + Phosphatidylethanolamine (didodecanoyl, n-C12:0) [cytosol] → ADP [cytosol] + H+ [cytosol] + Phosphate [cytosol] + Phosphatidylethanolamine (didodecanoyl, n-C12:0) [periplasm]
   Genes: WP_007693042.1 or WP_012651469.1 or WP_042473642.1 or WP_042476878.1

90. Phosphatidylethanolamine transport via ABC system (n-C14:0, periplasm) (PE140abcpp)
   ATP [cytosol] + H2O [cytosol] + Phosphatidylethanolamine (ditetradecanoyl, n-C14:0) [cytosol] → ADP [cytosol] + H+ [cytosol] + Phosphate [cytosol] + Phosphatidylethanolamine (ditetradecanoyl, n-C14:0) [periplasm]
   Genes: WP_007693042.1 or WP_012651469.1 or WP_042473642.1

91. Phosphatidylethanolamine transport via ABC system (n-C14:1, periplasm) (PE141abcpp)
   ATP [cytosol] + H2O [cytosol] + Phosphatidylethanolamine (ditetradec-7-enoyl, n-C14:1) [cytosol] → ADP [cytosol] + H+ [cytosol] + Phosphate [cytosol] + Phosphatidylethanolamine (ditetradec-7-enoyl, n-C14:1) [periplasm]
   Genes: WP_007693042.1 or WP_012651469.1 or WP_042473642.1

92. Phosphatidylethanolamine transport via ABC system (n-C16:0, periplasm) (PE160abcpp)
   ATP [cytosol] + H2O [cytosol] + Phosphatidylethanolamine (dihexadecanoyl, n-C16:0) [cytosol] → ADP [cytosol] + H+ [cytosol] + Phosphate [cytosol] + Phosphatidylethanolamine (dihexadecanoyl, n-C16:0) [periplasm]
   Genes: WP_007693042.1 or WP_012651469.1 or WP_042473642.1 or WP_042476878.1

93. Phosphatidylethanolamine transport via ABC system (n-C16:1, periplasm) (PE161abcpp)
   ATP [cytosol] + H2O [cytosol] + Phosphatidylethanolamine (dihexadec-9enoyl, n-C16:1) [cytosol] → ADP [cytosol] + H+ [cytosol] + Phosphate [cytosol] + Phosphatidylethanolamine (dihexadec-9enoyl, n-C16:1) [periplasm]
   Genes: WP_007693042.1 or WP_012651469.1 or WP_042473642.1 or WP_042476878.1

94. Phosphatidylethanolamine transport via ABC system (n-C18:0, periplasm) (PE180abcpp)
   ATP [cytosol] + H2O [cytosol] + Phosphatidylethanolamine (dioctadecanoyl, n-C18:0) [cytosol] → ADP [cytosol] + H+ [cytosol] + Phosphate [cytosol] + Phosphatidylethanolamine (dioctadecanoyl, n-C18:0) [periplasm]
   Genes: WP_007693042.1 or WP_012651469.1 or WP_042473642.1 or WP_042476878.1

95. Phosphatidylethanolamine transport via ABC system (n-C18:1, periplasm) (PE181abcpp)
   ATP [cytosol] + H2O [cytosol] + Phosphatidylethanolamine (dioctadec-11-enoyl, n-C18:1) [cytosol] → ADP [cytosol] + H+ [cytosol] + Phosphate [cytosol] + Phosphatidylethanolamine (dioctadec-11-enoyl, n-C18:1) [periplasm]
   Genes: WP_007693042.1 or WP_012651469.1 or WP_042473642.1 or WP_042476878.1

96. Phosphatidylglycerol transport via ABC system (n-C12:0, periplasm) (PG120abcpp)
   ATP [cytosol] + H2O [cytosol] + Phosphatidylglycerol (didodecanoyl, n-C12:0) [cytosol] → ADP [cytosol] + H+ [cytosol] + Phosphate [cytosol] + Phosphatidylglycerol (didodecanoyl, n-C12:0) [periplasm]
   Genes: WP_007693042.1 or WP_012651469.1 or WP_042473642.1

97. Phosphatidylglycerol transport via ABC system (n-C14:0, periplasm) (PG140abcpp)
   ATP [cytosol] + H2O [cytosol] + Phosphatidylglycerol (ditetradecanoyl, n-C14:0) [cytosol] → ADP [cytosol] + H+ [cytosol] + Phosphate [cytosol] + Phosphatidylglycerol (ditetradecanoyl, n-C14:0) [periplasm]
   Genes: WP_007693042.1 or WP_012651469.1 or WP_042473642.1

98. Phosphatidylglycerol transport via ABC system (n-C14:1, periplasm) (PG141abcpp)
   ATP [cytosol] + H2O [cytosol] + Phosphatidylglycerol (ditetradec-7-enoyl, n-C14:1) [cytosol] → ADP [cytosol] + H+ [cytosol] + Phosphate [cytosol] + Phosphatidylglycerol (ditetradec-7-enoyl, n-C14:1) [periplasm]
   Genes: WP_007693042.1 or WP_012651469.1 or WP_042473642.1

99. Phosphatidylglycerol transport via ABC system (n-C16:0, periplasm) (PG160abcpp)
   ATP [cytosol] + H2O [cytosol] + Phosphatidylglycerol (dihexadecanoyl, n-C16:0) [cytosol] → ADP [cytosol] + H+ [cytosol] + Phosphate [cytosol] + Phosphatidylglycerol (dihexadecanoyl, n-C16:0) [periplasm]
   Genes: WP_007693042.1 or WP_012651469.1 or WP_042473642.1

100. Phosphatidylglycerol transport via ABC system (n-C16:1, periplasm) (PG161abcpp)
   ATP [cytosol] + H2O [cytosol] + Phosphatidylglycerol (dihexadec-9-enoyl, n-C16:1) [cytosol] → ADP [cytosol] + H+ [cytosol] + Phosphate [cytosol] + Phosphatidylglycerol (dihexadec-9-enoyl, n-C16:1) [periplasm]
   Genes: WP_007693042.1 or WP_012651469.1 or WP_042473642.1

101. Phosphatidylglycerol transport via ABC system (n-C18:0, periplasm) (PG180abcpp)
   ATP [cytosol] + H2O [cytosol] + Phosphatidylglycerol (dioctadecanoyl, n-C18:0) [cytosol] → ADP [cytosol] + H+ [cytosol] + Phosphate [cytosol] + Phosphatidylglycerol (dioctadecanoyl, n-C18:0) [periplasm]
   Genes: WP_007693042.1 or WP_012651469.1 or WP_042473642.1

102. Phosphatidylglycerol transport via ABC system (n-C18:1, periplasm) (PG181abcpp)
   ATP [cytosol] + H2O [cytosol] + Phosphatidylglycerol (dioctadec-11-enoyl, n-C18:1) [cytosol] → ADP [cytosol] + H+ [cytosol] + Phosphate [cytosol] + Phosphatidylglycerol (dioctadec-11-enoyl, n-C18:1) [periplasm]
   Genes: WP_007693042.1 or WP_012651469.1 or WP_042473642.1

103. Phosphatidylglycerophosphate transport via ABC system (n-C12:0, periplasm) (PGP120abcpp)
   ATP [cytosol] + H2O [cytosol] + Phosphatidylglycerophosphate (didodecanoyl, n-C12:0) [cytosol] → ADP [cytosol] + H+ [cytosol] + Phosphate [cytosol] + Phosphatidylglycerophosphate (didodecanoyl, n-C12:0) [periplasm]
   Genes: WP_007693042.1 or WP_012651469.1 or WP_042473642.1 or WP_042476878.1

104. Phosphatidylglycerophosphate transport via ABC system (n-C14:0, periplasm) (PGP140abcpp)
   ATP [cytosol] + H2O [cytosol] + Phosphatidylglycerophosphate (ditetradecanoyl, n-C14:0) [cytosol] → ADP [cytosol] + H+ [cytosol] + Phosphate [cytosol] + Phosphatidylglycerophosphate (ditetradecanoyl, n-C14:0) [periplasm]
   Genes: WP_007693042.1 or WP_012651469.1 or WP_042473642.1

105. Phosphatidylglycerophosphate transport via ABC system (n-C14:1, periplasm) (PGP141abcpp)
   ATP [cytosol] + H2O [cytosol] + Phosphatidylglycerophosphate (ditetradec-7-enoyl, n-C14:1) [cytosol] → ADP [cytosol] + H+ [cytosol] + Phosphate [cytosol] + Phosphatidylglycerophosphate (ditetradec-7-enoyl, n-C14:1) [periplasm]
   Genes: WP_007693042.1 or WP_012651469.1 or WP_042473642.1

106. Phosphatidylglycerophosphate transport via ABC system (n-C16:0, periplasm) (PGP160abcpp)
   ATP [cytosol] + H2O [cytosol] + Phosphatidylglycerophosphate (dihexadecanoyl, n-C16:0) [cytosol] → ADP [cytosol] + H+ [cytosol] + Phosphate [cytosol] + Phosphatidylglycerophosphate (dihexadecanoyl, n-C16:0) [periplasm]
   Genes: WP_007693042.1 or WP_012651469.1 or WP_042473642.1 or WP_042476878.1

107. Phosphatidylglycerophosphate transport via ABC system (n-C16:1, periplasm) (PGP161abcpp)
   ATP [cytosol] + H2O [cytosol] + Phosphatidylglycerophosphate (dihexadec-9-enoyl, n-C16:1) [cytosol] → ADP [cytosol] + H+ [cytosol] + Phosphate [cytosol] + Phosphatidylglycerophosphate (dihexadec-9-enoyl, n-C16:1) [periplasm]
   Genes: WP_007693042.1 or WP_012651469.1 or WP_042473642.1 or WP_042476878.1

108. Phosphatidylglycerophosphate transport via ABC system (n-C18:0, periplasm) (PGP180abcpp)
   ATP [cytosol] + H2O [cytosol] + Phosphatidylglycerophosphate (dioctadecanoyl, n-C18:0) [cytosol] → ADP [cytosol] + H+ [cytosol] + Phosphate [cytosol] + Phosphatidylglycerophosphate (dioctadecanoyl, n-C18:0) [periplasm]
   Genes: WP_007693042.1 or WP_012651469.1 or WP_042473642.1 or WP_042476878.1

109. Phosphatidylglycerophosphate transport via ABC system (n-C18:1, periplasm) (PGP181abcpp)
   ATP [cytosol] + H2O [cytosol] + Phosphatidylglycerophosphate (dioctadec-11-enoyl, n-C18:1) [cytosol] → ADP [cytosol] + H+ [cytosol] + Phosphate [cytosol] + Phosphatidylglycerophosphate (dioctadec-11-enoyl, n-C18:1) [periplasm]
   Genes: WP_007693042.1 or WP_012651469.1 or WP_042473642.1 or WP_042476878.1

110. Protoheme transport via ABC system (periplasm) (PHEMEabcpp), EC 3.6.3.41
   ATP [cytosol] + H2O [cytosol] + Protoheme [cytosol] → ADP [cytosol] + H+ [cytosol] + Phosphate [cytosol] + Protoheme [periplasm]
   Genes: (WP_007690971.1 and WP_012651461.1 and WP_042474305.1) or (WP_012652703.1 and WP_012652704.1 and WP_012652705.1)

111. L-phenylalanine reversible transport via proton symport (periplasm) (PHEt2rpp)
   H+ [periplasm] + L-Phenylalanine [periplasm] ⇌ H+ [cytosol] + L-Phenylalanine [cytosol]
   Genes: WP_034521580.1 or WP_042473812.1

112. Inorganic diphosphatase (one proton translocation) (periplasm) (PPA_1pp), EC 3.6.1.1
   H2O [cytosol] + Diphosphate [cytosol] → 2 Phosphate [cytosol] + H+ [periplasm]
   Genes: WP_007692784.1

113. Na+/Propionate symporter (periplasm) (PPAt4pp)
   Sodium [periplasm] + Propionate (n-C3:0) [periplasm] → Sodium [cytosol] + Propionate (n-C3:0) [cytosol]

114. 3-phenylpropionate transport via proton symport, reversible (periplasm) (PPPNt2rpp)
   H+ [periplasm] + Phenylpropanoate [periplasm] ⇌ H+ [cytosol] + Phenylpropanoate [cytosol]
   Genes: WP_007696452.1

115. L-proline transport via ABC system (periplasm) (PROabcpp)
   ATP [cytosol] + H2O [cytosol] + L-Proline [periplasm] → ADP [cytosol] + H+ [cytosol] + Phosphate [cytosol] + L-Proline [cytosol]
   Genes: (WP_007692430.1 and WP_012651989.1 and WP_042469630.1) or (WP_042473989.1 and WP_042476947.1 and WP_042476963.1) or (WP_007693375.1 and WP_007693379.1 and WP_007693382.1 and WP_012651347.1)

116. L-proline reversible transport via proton symport (periplasm) (PROt2rpp)
   H+ [periplasm] + L-Proline [periplasm] ⇌ H+ [cytosol] + L-Proline [cytosol]
   Genes: WP_042470860.1

117. L-Prolinylglycine (Pro-Gly) transport via ABC system (periplasm) (PROGLYabcpp)
   ATP [cytosol] + H2O [cytosol] + L-Prolinylglycine [periplasm] → ADP [cytosol] + H+ [cytosol] + Phosphate [cytosol] + L-Prolinylglycine [cytosol]
   Genes: WP_007700004.1 and WP_007700011.1 and WP_007700016.1 and WP_034520341.1 and WP_034520343.1

118. Psicoselysine transport via proton symport (periplasm) (PSCLYSt2pp)
   H+ [periplasm] + Psicoselysine [periplasm] → H+ [cytosol] + Psicoselysine [cytosol]

119. Putrescine transport via ABC system (periplasm) (PTRCabcpp), EC 3.6.3.31
   ATP [cytosol] + H2O [cytosol] + Putrescine [periplasm] → ADP [cytosol] + H+ [cytosol] + Phosphate [cytosol] + Putrescine [cytosol]
   Genes: WP_015917963.1 or (WP_007700078.1 and WP_012650962.1 and WP_034520327.1 and WP_042474264.1) or (WP_012652425.1 and WP_012652427.1 and WP_012652428.1 and WP_034517483.1) or (WP_015917963.1 and WP_034522593.1 and WP_042475358.1 and WP_042475360.1)

120. D-ribose transport via ABC system (periplasm) (RIBabcpp), EC 3.6.3.17
   ATP [cytosol] + H2O [cytosol] + D-Ribose [periplasm] → ADP [cytosol] + H+ [cytosol] + Phosphate [cytosol] + D-Ribose [cytosol]
   Genes: WP_042472301.1 or (WP_007693510.1 and WP_012651443.1 and WP_034518267.1) or (WP_007693510.1 and WP_007693515.1 and WP_007695516.1 and WP_012651443.1) or (WP_007693510.1 and WP_007693515.1 and WP_012651443.1 and WP_034518267.1)

121. Salmochelin S4 transport via ABC system periplasm (SALCHS4abcpp)
   ATP [cytosol] + H2O [cytosol] + Salmochelin-S4 [cytosol] → ADP [cytosol] + H+ [cytosol] + Phosphate [cytosol] + Salmochelin-S4 [periplasm]
   Genes: WP_042470867.1

122. Shikimate transport in via proton symport (periplasm) (SKMt2pp)
   H+ [periplasm] + Shikimate [periplasm] → H+ [cytosol] + Shikimate [cytosol]
   Genes: WP_042471123.1

123. Sulfite transport via ABC system (periplasm) (SO3abcpp)
   ATP [cytosol] + H2O [cytosol] + Sulfite [periplasm] → ADP [cytosol] + H+ [cytosol] + Phosphate [cytosol] + Sulfite [cytosol]
   Genes: WP_007691787.1 and WP_007691788.1 and WP_034516039.1 and WP_037219908.1

124. Sulfoacetate transport via ABC system (periplasm) (SULFACabcpp)
   ATP [cytosol] + H2O [cytosol] + Sulfoacetate [periplasm] → ADP [cytosol] + H+ [cytosol] + Phosphate [cytosol] + Sulfoacetate [cytosol]
   Genes: (WP_007690645.1 and WP_012649436.1 and WP_012649437.1) or (WP_012651659.1 and WP_034518052.1 and WP_080705437.1)

125. D Tartrate facilitated transport periplasm (TARTRDtpp)
   D-tartrate [periplasm] ⇌ D-tartrate [cytosol]

126. Taurine transport via ABC system (periplasm) (TAURabcpp), EC 3.6.3.36
   ATP [cytosol] + H2O [cytosol] + Taurine [periplasm] → ADP [cytosol] + H+ [cytosol] + Phosphate [cytosol] + Taurine [cytosol]
   Genes: (WP_007690645.1 and WP_012649436.1 and WP_012649437.1) or (WP_012651659.1 and WP_012651660.1 and WP_034518052.1) or (WP_012652197.1 and WP_034517654.1 and WP_042473275.1)

127. L-tryptophan reversible transport via proton symport (periplasm) (TRPt2rpp)
   H+ [periplasm] + L-Tryptophan [periplasm] ⇌ H+ [cytosol] + L-Tryptophan [cytosol]
   Genes: WP_034521580.1

128. L-tyrosine reversible transport via proton symport (periplasm) (TYRt2rpp)
   H+ [periplasm] + L-Tyrosine [periplasm] ⇌ H+ [cytosol] + L-Tyrosine [cytosol]
   Genes: WP_034521580.1 or WP_042473812.1

129. UHBZ1t LPAREN pp RPAREN (UHBZ1t_pp)
   H+ [periplasm] + 4-Hydroxybenzoate [periplasm] ⇌ 4-Hydroxybenzoate [cytosol] + H+ [cytosol]
   Genes: WP_034520168.1

130. Urea transport via facilitate diffusion (periplasm) (UREAtpp)
   Urea [periplasm] ⇌ Urea [cytosol]

131. L-valine transport via ABC system (periplasm) (VALabcpp)
   ATP [cytosol] + H2O [cytosol] + L-Valine [periplasm] → ADP [cytosol] + H+ [cytosol] + Phosphate [cytosol] + L-Valine [cytosol]
   Genes: (WP_007693375.1 and WP_007693379.1 and WP_007693382.1 and WP_012651347.1) or (WP_007689933.1 and WP_007689938.1 and WP_007689939.1 and WP_007689941.1 and WP_034522492.1) or (WP_007689938.1 and WP_007689939.1 and WP_007689941.1 and WP_034516144.1 and WP_042476407.1) or (WP_007689938.1 and WP_007689939.1 and WP_007689941.1 and WP_034516592.1 and WP_042476407.1) or (WP_007689938.1 and WP_007689940.1 and WP_007689941.1 and WP_034516146.1 and WP_042476407.1) or (WP_007689938.1 and WP_007689941.1 and WP_034516144.1 and WP_034516146.1 and WP_042476407.1) or (WP_012650221.1 and WP_015917726.1 and WP_034515489.1 and WP_041723648.1 and WP_042472564.1)

132. Vanillateproton symport transport (VANKpp)
   H+ [periplasm] + Vanillate [periplasm] ⇌ H+ [cytosol] + Vanillate [cytosol]

133. D-xylose transport via ABC system (periplasm) (XYLabcpp)
   ATP [cytosol] + H2O [cytosol] + D-Xylose [periplasm] → ADP [cytosol] + H+ [cytosol] + Phosphate [cytosol] + D-Xylose [cytosol]
   Genes: WP_007689737.1 and WP_007689747.1 and WP_007689764.1

134. L-arabinose transport via proton symport (periplasm) (ARBt2rpp)
   L-Arabinose [periplasm] + H+ [periplasm] ⇌ L-Arabinose [cytosol] + H+ [cytosol]
   Genes: WP_007693183.1

135. L-arabinose transport via proton antiport (periplasm) (ARBt3ipp)
   L-Arabinose [cytosol] + H+ [periplasm] → H+ [cytosol] + L-Arabinose [periplasm]
   Genes: WP_042476982.1

136. L-arginine transport via ABC system (periplasm) (ARGabcpp), EC 3.6.3.21
   ATP [cytosol] + H2O [cytosol] + L-Arginine [periplasm] → ADP [cytosol] + L-Arginine [cytosol] + H+ [cytosol] + Phosphate [cytosol]
   Genes: (WP_007691284.1 and WP_007695203.1) or (WP_007693375.1 and WP_007693379.1 and WP_007693382.1 and WP_012651347.1) or (WP_012651652.1 and WP_034516540.1 and WP_034516541.1 and WP_042471964.1)

137. L-arginine transport out via proton antiport (cytoplasm to periplasm) (ARGt3pp)
   L-Arginine [cytosol] + H+ [periplasm] → H+ [cytosol] + L-Arginine [periplasm]
   Genes: WP_007689224.1

138. Arsenate reversible transport via symport (periplasm) (ASO4rt2rpp)
   H+ [periplasm] + Arsenate [periplasm] ⇌ Arsenate [cytosol] + H+ [cytosol]
   Genes: WP_037219988.1

139. Arsenate transporter via sodium antiport (periplasm) (ASO4t4pp)
   Arsenate [cytosol] + Sodium [periplasm] → Sodium [cytosol] + Arsenate [periplasm]
   Genes: WP_007693124.1

140. D-carnitine outward transport (H+ antiport) (CRNDt2rpp)
   D-Carnitine [periplasm] + H+ [periplasm] ⇌ D-Carnitine [cytosol] + H+ [cytosol]
   Genes: WP_042470860.1

141. L-carnitine/D-carnitine antiporter (periplasm) (CRNt8pp)
   D-Carnitine [cytosol] + L-Carnitine [periplasm] → L-Carnitine [cytosol] + D-Carnitine [periplasm]

142. L-cysteine export via ABC system (cytoplasm to periplasm) (CYSabc2pp), EC 3.6.3.21
   ATP [cytosol] + L-Cysteine [cytosol] + H2O [cytosol] → ADP [cytosol] + H+ [cytosol] + Phosphate [cytosol] + L-Cysteine [periplasm]
   Genes: WP_012649388.1 and WP_042470954.1

143. L-cysteine uptake via ABC system (periplasm) (CYSabcpp), EC 3.6.3.21
   ATP [cytosol] + H2O [cytosol] + L-Cysteine [periplasm] → ADP [cytosol] + L-Cysteine [cytosol] + H+ [cytosol] + Phosphate [cytosol]
   Genes: WP_007691284.1 and WP_015917887.1 and WP_037221622.1

144. L-cysteine export via facilitated transport (CYStpp)
   L-Cysteine [cytosol] → L-Cysteine [periplasm]
   Genes: WP_012651758.1

145. D-arabinose transport via proton symport (periplasm) (DARBt2rpp)
   H+ [periplasm] + D Arabinose [periplasm] → H+ [cytosol] + D Arabinose [cytosol]
   Genes: WP_007693183.1

146. D-arabinose transport via proton antiport (periplasm) (DARBt3ipp)
   H+ [periplasm] + D Arabinose [cytosol] → H+ [cytosol] + D Arabinose [periplasm]
   Genes: WP_042473084.1 or WP_042476982.1

147. Glutathione export via ABC system (cytoplasm to periplasm) (GTHRDabc2pp)
   ATP [cytosol] + Reduced glutathione [cytosol] + H2O [cytosol] → ADP [cytosol] + H+ [cytosol] + Phosphate [cytosol] + Reduced glutathione [periplasm]
   Genes: WP_012649388.1 and WP_042470954.1

148. Reduced glutathione via ABC system (periplasm) (GTHRDabcpp)
   ATP [cytosol] + H2O [cytosol] + Reduced glutathione [periplasm] → ADP [cytosol] + Reduced glutathione [cytosol] + H+ [cytosol] + Phosphate [cytosol]
   Genes: (WP_007694806.1 and WP_042474711.1 and WP_042476368.1 and WP_042476377.1) or (WP_037221590.1 and WP_042474711.1 and WP_042476366.1 and WP_042476368.1) or (WP_042474711.1 and WP_042476366.1 and WP_042476368.1 and WP_042476377.1)

149. Indole transport via proton symport, irreversible (periplasm) (INDOLEt2pp)
   H+ [cytosol] + Indole [cytosol] → H+ [periplasm] + Indole [periplasm]
   Genes: WP_042471502.1 or (WP_015917679.1 and WP_042471499.1) or (WP_042470770.1 and WP_042471499.1)

150. Indole transport via proton symport, reversible (periplasm) (INDOLEt2rpp)
   H+ [periplasm] + Indole [periplasm] ⇌ H+ [cytosol] + Indole [cytosol]

151. L-lysine transport via ABC system (periplasm) (LYSabcpp), EC 3.6.3.21
   ATP [cytosol] + H2O [cytosol] + L-Lysine [periplasm] → ADP [cytosol] + H+ [cytosol] + L-Lysine [cytosol] + Phosphate [cytosol]
   Genes: (WP_007691284.1 and WP_007695203.1) or (WP_007689376.1 and WP_007699996.1 and WP_012651652.1 and WP_012651653.1) or (WP_012651652.1 and WP_034516540.1 and WP_034516541.1 and WP_042471964.1)

152. L-lysine transport out via proton antiport (cytoplasm to periplasm) (LYSt3pp)
   L-Lysine [cytosol] + H+ [periplasm] → H+ [cytosol] + L-Lysine [periplasm]
   Genes: WP_007689224.1 or WP_007693716.1

153. Melibiose transport in via symport (periplasm) (MELIBt2pp)
   H+ [periplasm] + Melibiose [periplasm] → H+ [cytosol] + Melibiose [cytosol]
   Genes: WP_015917981.1

154. Melibiose transport in via antiport (periplasm) (MELIBt3ipp)
   Melibiose [cytosol] + H+ [periplasm] → H+ [cytosol] + Melibiose [periplasm]
   Genes: WP_042476982.1

155. Spermidine transport via ABC system (periplasm) (SPMDabcpp), EC 3.6.3.31
   ATP [cytosol] + H2O [cytosol] + Spermidine [periplasm] → ADP [cytosol] + H+ [cytosol] + Phosphate [cytosol] + Spermidine [cytosol]
   Genes: (WP_012652425.1 and WP_012652427.1 and WP_012652428.1 and WP_034517483.1) or (WP_015917963.1 and WP_034522593.1 and WP_042475358.1 and WP_042475360.1)

156. Spermidine transport out via proton antiport (periplasm) (SPMDt3pp)
   Spermidine [cytosol] + H+ [periplasm] → H+ [cytosol] + Spermidine [periplasm]
   Genes: WP_007689838.1

157. Succinate transport via proton symport (2 H) (periplasm) (SUCCt2_2pp)
   2 H+ [periplasm] + Succinate [periplasm] → 2 H+ [cytosol] + Succinate [cytosol]
   Genes: WP_042472094.1 or WP_042472149.1

158. Succinate transport out via proton antiport (periplasm) (SUCCt3pp)
   Succinate [cytosol] + H+ [periplasm] → H+ [cytosol] + Succinate [periplasm]

159. L-threonine transport via ABC system (periplasm) (THRabcpp)
   ATP [cytosol] + H2O [cytosol] + L-Threonine [periplasm] → ADP [cytosol] + H+ [cytosol] + Phosphate [cytosol] + L-Threonine [cytosol]
   Genes: (WP_007689938.1 and WP_007689939.1 and WP_007689941.1 and WP_034516144.1 and WP_042476407.1) or (WP_007689938.1 and WP_007689939.1 and WP_007689941.1 and WP_034516592.1 and WP_042476407.1) or (WP_007689938.1 and WP_007689940.1 and WP_007689941.1 and WP_034516146.1 and WP_042476407.1) or (WP_007689938.1 and WP_007689941.1 and WP_034516144.1 and WP_034516146.1 and WP_042476407.1)

160. L-threonine efflux transport via proton antiport (periplasm) (THRt2pp)
   L-Threonine [cytosol] + H+ [periplasm] → H+ [cytosol] + L-Threonine [periplasm]
   Genes: WP_034519948.1 or WP_042471649.1 or WP_042477034.1